# Nucleotide excision repair - Celeribacter baekdonensis
KEGG pathway cbak03420
Organism: Celeribacter baekdonensis (Prokaryotes > Bacteria > Alphaproteobacteria > Celeribacter)
Genes are placed on KEGG's reference pathway by orthology. The organism may not use every step.
Only part of this genome's gene assignments is listed here.
Class: Genetic Information Processing > Replication and repair

[Genes]
DA792_20390: DNA polymerase I [K02335; EC 2.7.7.7]
mfd (DA792_07570): transcription-repair coupling factor (superfamily II helicase) [K03723; EC 5.6.2.4]
